heptaprenyl diphosphate biosynthesis

Organism: Beta vulgaris subsp. vulgaris
Source: SugarbeetCyc enzyme list, placed on PMN pathways by enzyme name (computationally predicted pathway/genome database)

Reaction steps:
1. (2E,6E)-farnesyl diphosphate + 4 3-methylbut-3-en-1-yl diphosphate => all-trans-heptaprenyl diphosphate + 4 diphosphate (EC 2.5.1.30; TRANS-HEXAPRENYLTRANSTRANSFERASE-RXN)
   enzyme: heptaprenyl diphosphate synthase, encoded by BV7_164490_NJXP, BV7_172250_GIKR, BV7_172260_KAUC, BV7_174710_CEWN, BV5_102550_JWEY

Genes (5): BV7_164490_NJXP, BV7_172250_GIKR, BV7_172260_KAUC, BV7_174710_CEWN, BV5_102550_JWEY

Identifier: PWY-5807
Pathway class: All-trans Polyprenyl Diphosphate Biosynthesis
Linked pathways: (2E,6E)-farnesyl diphosphate -> trans, trans-farnesyl diphosphate biosynthesis
Evidence in the reference record: computational

Summary (from the reference record of this pathway):
In this pathway multiple units of isopentenyl diphosphate (IPP) undergo a series of polymerizations to form a polyisoprenoid chain.

The sequential addition of isoprenyl units to (2E,6E)-farnesyl diphosphate is performed by polyprenyl diphosphate synthase enzymes such as the Escherichia coli enzyme octaprenyl diphosphate synthase.

Additional isoprenoid units are added to a maximal length that is determined by the specific enzyme. Most organisms generate polyprenyl chains of predominantly one length. Once completed, the polyprenyl chain is incorporated into other molecules, such as quinones. The enzyme that attaches the polyprenyl chain to the quinone precursor molecule does not have a preference towards a particular length. Thus, the length of the polyprenyl chain in the mature quinone molecule is determined by the predominant polyprenyl diphosphate synthase enzyme of the organism.

In most organisms there is one type of a predominant quinone, with a specific polyprenyl chain length. However, most organisms also have minor amounts of quinones with a different polyprenyl chain length.

Organisms whose main quinone contains a chain of 7 isoprenyl units include some Gram-negative bacteria (for example, the gliding bacterium Flexibacter elegans and the phototroph Allochromatium vinosum strain D), but mostly Gram-positive bacteria, such as many members of the Bacillus, Staphylococcus and Listeria genera. For a review detailing the polyprenyl chain length in different bacteria, see [PMID 7022156].
